# Enzyme classification > EC_1 oxidoreductases > EC_1.17 oxidoreductase acting on CH or CH2 group

Organism: Panicum hallii
Source: MapMan bin assignment (PLAZA 5.0)

Genes assigned to this bin (2):
- Pahal.4G247900
- Pahal.5G254300

Identifier: 50.1.16
Parent bin: Enzyme classification > EC_1 oxidoreductases
